One subsystem of AGORA2 Acidaminobacter hydrogenoformans DSM 2784, a genome-scale metabolic model of Acidaminobacter hydrogenoformans DSM 2784, version 2.01: 11 reactions and 13 genes.

1. Acetyl Coenzyme A C-Acetyltransferase, EC 2.3.1.9
   2 Acetyl-CoA <-> Acetoacetyl-CoA + CoA  (cytosol)
   Genes: (BLP63_RS06605 or BLP63_RS12235 or BLP63_RS11355) or (BLP63_RS11355 or BLP63_RS12235 or BLP63_RS06605)

2. anthranilate synthase, EC 4.1.3.27
   chorismate + L-glutamine -> anthranilate + L-glutamate + H+ + Pyruvate  (cytosol)
   Genes: BLP63_RS01515 and BLP63_RS04380

3. anthranilate phosphoribosyltransferase, EC 2.4.2.18
   anthranilate + 5-Phospho-alpha-D-ribose 1-diphosphate -> Diphosphate + N-(5-Phospho-D-ribosyl)anthranilate  (cytosol)
   Genes: BLP63_RS01510

4. phosphoribosylanthranilate isomerase, EC 5.3.1.24
   N-(5-Phospho-D-ribosyl)anthranilate <-> 1-(2-Carboxyphenylamino)-1-deoxy-D-ribulose 5-phosphate  (cytosol)
   Genes: BLP63_RS01500

5. indole-3-glycerol-phosphate synthase, EC 4.1.1.48
   1-(2-Carboxyphenylamino)-1-deoxy-D-ribulose 5-phosphate + H+ -> C-(3-Indolyl)-glycerol 3-phosphate + CO2 + H2O  (cytosol)
   Genes: BLP63_RS01505

6. tryptophan synthase (indoleglycerol phosphate), EC 4.2.1.20
   C-(3-Indolyl)-glycerol 3-phosphate + L-serine -> Glyceraldehyde 3-phosphate + H2O + L-tryptophan  (cytosol)
   Genes: BLP63_RS01490 and BLP63_RS01495

7. (1S,2R)-1-C-(indol-3-yl)glycerol 3-phosphate, EC 4.2.1.20
   C-(3-Indolyl)-glycerol 3-phosphate <-> Glyceraldehyde 3-phosphate + Indole  (cytosol)
   Genes: BLP63_RS01495 and BLP63_RS01490

8. tryptophan synthase (indole), EC 4.2.1.122, 4.2.1.20
   Indole + L-serine -> H2O + L-tryptophan  (cytosol)
   Genes: BLP63_RS01490 and BLP63_RS01495

9. Tryptophanase (L-tryptophan) irreversible
   H2O + L-tryptophan -> Indole + Ammonium + Pyruvate  (cytosol)
   Genes: BLP63_RS10560 or BLP63_RS12230

10. anthranilate synthase 2, EC 4.1.3.27
   chorismate + Ammonium -> anthranilate + H2O + H+ + Pyruvate  (cytosol)
   Genes: BLP63_RS01515 and BLP63_RS04380

11. 3-Hydroxy-L-Kynurenine Hydrolase, EC 3.7.1.3
   H2O + 3-hydroxy-L-kynurenine -> 3-hydroxyanthranilate + L-alanine  (cytosol)
   Genes: BLP63_RS03620

Genes: BLP63_RS06605, BLP63_RS12235, BLP63_RS11355, BLP63_RS01510, BLP63_RS01515, BLP63_RS04380, BLP63_RS03620, BLP63_RS01505, BLP63_RS01500, BLP63_RS10560, BLP63_RS12230, BLP63_RS01490, BLP63_RS01495

Subsystem: Tryptophan metabolism